Organism: Rhizobium album. Proteins placed by automatic annotation (unreviewed entries).

Member: phosphogluconate dehydratase (EC 4.2.1.12). Genes: edd (DEM27_01165, A0A2U2DX09)
  6-phospho-D-gluconate = 2-dehydro-3-deoxy-6-phospho-D-gluconate + H2O [RHEA:17277]

Pathway: Entner-Doudoroff pathway (carbohydrate metabolism) in Rhizobium album.
